# Chryseobacterium bernardetii H4638

Carbohydrate-active enzymes of this genome, by CAZy family (locus or protein name [GenBank protein]).
Taxonomy ID: 1241978
Lineage: cellular organisms; Bacteria; Pseudomonadati; FCB group; Bacteroidota/Chlorobiota group; Bacteroidota; Flavobacteriia; Flavobacteriales; Weeksellaceae; Chryseobacterium group; Chryseobacterium
Glycoside Hydrolases (GH) in 57 proteins; GlycosylTransferases (GT) in 52 proteins; Carbohydrate Esterases (CE) in 5 proteins; Carbohydrate-Binding Modules (CBM) in 12 proteins

GH2 (1): EG351_22060 [AZB35997.1]
GH3 (5): EG351_07695 [AZB33508.1]; EG351_06435 (BglX) [AZB33290.1]; EG351_17330 [AZB35195.1]; EG351_00035 [AZB32182.1]; EG351_02450 (BglX) [AZB32605.1]
GH5+CBM13 (1): EG351_00070 [AZB32189.1]
GH5+CBM6 (1): EG351_06320 [AZB33268.1]
GH10 (1): EG351_00095 [AZB36214.1]
GH13 (5): EG351_11625 [AZB34209.1]; EG351_22685 [AZB36110.1]; EG351_08910 [AZB33719.1]; EG351_10520 [AZB34008.1]; EG351_21090 (fragment) [AZB35830.1]
GH16 (1): EG351_02455 [AZB32606.1]
GH18 (1): EG351_15710 [AZB34916.1]
GH18+CE4+GT2 (1): EG351_20945 [AZB35805.1]
GH19 (2): EG351_21145 [AZB35841.1]; EG351_18205 [AZB35350.1]
GH20 (1): EG351_22040 [AZB35994.1]
GH23 (1): EG351_19595 [AZB36466.1]
GH24 (1): EG351_21250 (fragment) [AZB36486.1]
GH25 (1): EG351_11000 [AZB34096.1]
GH29 (1): EG351_02245 [AZB32569.1]
GH30 (3): EG351_02460 [AZB32607.1]; EG351_02445 [AZB32604.1]; EG351_00030 [AZB32181.1]
GH31 (1): EG351_23270 [AZB36211.1]
GH37 (1): EG351_10785 [AZB34056.1]
GH43 (2): EG351_00100 [AZB32193.1]; EG351_17005 [AZB35151.1]
GH43+CBM6 (2): EG351_23275 [AZB36212.1]; EG351_00010 [AZB32178.1]
GH43+CBM91 (2): EG351_23260 [AZB36516.1]; EG351_23255 [AZB36209.1]
GH51 (1): EG351_00040 [AZB32183.1]
GH67 (1): EG351_00105 [AZB32194.1]
GH73+CBM50+CBM50 (1): EG351_08975 [AZB33731.1]
GH92 (3): EG351_15720 [AZB34918.1]; EG351_17385 [AZB35206.1]; EG351_15700 [AZB34914.1]
GH97 (2): EG351_00015 [AZB32179.1]; EG351_22650 [AZB36104.1]
GH99 (1): EG351_12080 [AZB34285.1]
GH109 (1): EG351_07495 [AZB33473.1]
GH115 (1): EG351_00025 [AZB32180.1]
GH125 (1): EG351_15705 [AZB34915.1]
GH130 (2): EG351_15695 [AZB34913.1]; EG351_06650 [AZB33322.1]
GH144 (1): EG351_06445 [AZB33292.1]
GH171 (1): EG351_08800 [AZB36336.1]
GHnc (3): EG351_18700 [AZB35425.1]; EG351_17125 [AZB35171.1]; EG351_06740 [AZB33337.1]
GT1 (1): EG351_17070 [AZB35162.1]
GT1+GT1 (1): EG351_07855 [AZB33536.1]
GT2 (20): EG351_16170 [AZB35000.1]; EG351_15795 [AZB34930.1]; EG351_03450 [AZB32773.1]; EG351_12985 [AZB34440.1]; EG351_16185 [AZB35003.1]; EG351_21725 [AZB35941.1]; EG351_14640 [AZB34725.1]; EG351_16155 [AZB34997.1]; EG351_12830 [AZB34411.1]; EG351_05105 [AZB33061.1]; EG351_19925 [AZB35630.1]; EG351_09725 [AZB33870.1]; EG351_16215 [AZB35009.1]; EG351_16160 [AZB34998.1]; EG351_16230 (fragment) [AZB35012.1]; EG351_16165 (fragment) [AZB34999.1]; EG351_09710 [AZB33867.1]; EG351_12250 [AZB34317.1]; EG351_04715 [AZB32989.1]; EG351_16130 [AZB34992.1]
GT4 (14): EG351_16225 [AZB35011.1]; EG351_05400 [AZB33112.1]; EG351_12410 [AZB34343.1]; EG351_03460 [AZB32775.1]; EG351_16125 [AZB34991.1]; EG351_16105 [AZB34987.1]; EG351_12415 [AZB34344.1]; EG351_09700 [AZB33865.1]; EG351_09720 (fragment) [AZB33869.1]; EG351_14625 [AZB34723.1]; EG351_17325 (BshA) [AZB35194.1]; EG351_06655 [AZB33323.1]; EG351_09705 [AZB33866.1]; EG351_12405 [AZB34342.1]
GT5 (2): EG351_05140 [AZB33068.1]; EG351_18865 (fragment) [AZB35452.1]
GT14 (1): EG351_06705 [AZB33332.1]
GT19 (1): EG351_12085 [AZB34286.1]
GT28 (1): EG351_14060 (MurG) [AZB34629.1]
GT30 (1): EG351_12260 [AZB34319.1]
GT35 (1): EG351_18790 (GlgP) [AZB36456.1]
GT51 (2): EG351_06610 [AZB33319.1]; EG351_15405 [AZB34862.1]
GT89 (1): EG351_03575 [AZB32794.1]
GT119 (2): EG351_15485 [AZB34877.1]; EG351_14055 [AZB34628.1]
GT122 (1): EG351_12850 [AZB34415.1]
GTnc (2): EG351_08615 [AZB33671.1]; EG351_12420 (fragment) [AZB34345.1]
CE4 (1): EG351_12960 [AZB34435.1]
CE11 (1): EG351_09615 [AZB33850.1]
CE14 (1): EG351_12195 (Bshb1) [AZB36367.1]
CE20 (1): EG351_00085 [AZB32191.1]
CBM20+CBM20+GH77 (1): EG351_17265 [AZB35183.1]
CBM48+GH13 (1): EG351_05145 (GlgB) [AZB33069.1]
CBM50+CBM50+CBM50+CBM50 (1): EG351_16315 [AZB35029.1]
CBM98+CBM48+GH13 (1): EG351_13545 [AZB34543.1]